Phosphatidylcholine biosynthesis in Diacronema lutheri

Class: Phospholipid metabolism. Proteins placed by automatic annotation (unreviewed entries).

Other members. Genes: KFE25_006230 (A0A7R9UVW5), KFE25_014384 (A0A8J5X3A4), KFE25_004309 (A0A8J5X4X0), KFE25_005361 (A0A8J5XBU2), KFE25_007851 (A0A8J5XPV2), KFE25_007735 (A0A8J5XVI6), KFE25_013049 (A0A8J6C9G8), KFE25_005464 (A0A8J6CAV0)
